AGORA2 Yersinia enterocolitica subsp palearctica YE P4: Fatty acid biosynthesis
Organism: Yersinia enterocolitica subsp palearctica YE P4
3 reactions and 2 genes.

1. 3-Hydroxy-OPC4-CoA :NAD+ Oxidoreductase
   3-Hydroxy-OPC4-CoA + Nicotinamide adenine dinucleotide <=> 3-Oxo-OPC4-CoA + proton + Nicotinamide adenine dinucleotide - reduced  (cytosol)
   Genes: YEP4_RS04145 or YEP4_RS19235

2. 3-Hydroxy-OPC6-CoA:NAD+ Oxidoreductase
   3-Hydroxy-OPC6-CoA + Nicotinamide adenine dinucleotide <=> 3-Oxo-OPC6-CoA + proton + Nicotinamide adenine dinucleotide - reduced  (cytosol)
   Genes: YEP4_RS04145 or YEP4_RS19235

3. 3-Hydroxy-OPC8-CoA:NAD+ Oxidoreductase
   3-Hydroxy-OPC8-CoA + Nicotinamide adenine dinucleotide <=> 3-Oxo-OPC8-CoA + proton + Nicotinamide adenine dinucleotide - reduced  (cytosol)
   Genes: YEP4_RS04145 or YEP4_RS19235

Genes: YEP4_RS04145, YEP4_RS19235